Organism: Candidatus Entotheonella gemina. Proteins placed by automatic annotation (unreviewed entries).

Member: preQ1 synthase (EC 1.7.1.13). Genes: queF (ETSY2_40060, W4LPN0)
  7-aminomethyl-7-carbaguanine + 2 NADP(+) = 7-cyano-7-carbaguanine + 2 NADPH + 3 H(+) [RHEA:13409]

Pathway: tRNA-queuosine biosynthesis (trna modification) in Candidatus Entotheonella gemina.
